Nicotinate and nicotinamide metabolism - Neptunomonas phycophila Scap09
KEGG pathway nphy00760
Organism: Neptunomonas phycophila Scap09 (Prokaryotes > Bacteria > other Gammaproteobacteria > Oceanospirillales)
Projected from a reference pathway through KEGG orthologs, so not all of it need apply to this organism.
Only part of this genome's gene assignments is listed here.
Class: Metabolism > Metabolism of cofactors and vitamins

Reactions:
  Deamino-NAD+ => Nicotinate D-ribonucleotide. Deamino-NAD+ + H2O <=> AMP + Nicotinate D-ribonucleotide (R03004, EC 3.6.1.9). Catalysed by nucleoside triphosphate diphosphatase: mazG (FLM49_13260).
  NAD+ => Nicotinamide D-ribonucleotide. NAD+ + H2O <=> AMP + Nicotinamide D-ribonucleotide (R00103, EC 3.6.1.9). Catalysed by nucleoside triphosphate diphosphatase: mazG.
